aerobic respiration I (cytochrome c)

Organism: Eucalyptus grandis
Source: EgrandisCyc enzyme list, placed on PMN pathways by enzyme name (computationally predicted pathway/genome database)

Identifier: PWY-3781
Pathway class: Aerobic Respiration; Electron Transfer Chains
Evidence in the reference record: computational

Summary (from the reference record of this pathway):
NADH and FADH2 are formed in the glycolytic and TCA cycles. Each of these energy-rich molecules has a pair of electrons with high transfer potential. The free energy liberated during transfer of those electrons can be used for synthesizing ATP. This electron transfer is performed by a series of four large electron carriers complexes also known as complex I-IV (electron transport chain or respiratory chain), present in the inner mitochondrial membrane. These complexes facilitate the passage of electrons from lower to higher redox potentials. Of those complexes, complex I and II are involved in the oxidation of NADH and FADH2. The flow of electrons resulting from this oxidation causes protons to be pumped from the matrix side to the intermembrane space. This flow generates a proton-motive force composed of a pH gradient and a membrane potential. Those protons flow back into the matrix through various routes. Particularly, protons flow back through the ATP-synthesizing complex embedded in the mitochondrial membrane leading to the synthesis of ATP. Aerobic respiration combines the transport of electrons resulting from the oxidation of NADH and FADH2, paralleled with the creation of a proton gradient and accompanying membrane potential, leading to the synthesis of ATP.

Reaction steps:
1. 5 H+ [in] + NADH [in] + a ubiquinone <=> 4 H+ [out] + NAD+ [in] + a ubiquinol (EC 7.1.1.2; NADH-DEHYDROG-A-RXN; location: inner membrane (sensu Gram-negative Bacteria))
   enzyme: NADH:ubiquinone oxidoreductase (H+-transporting), encoded by Eucgr.H04659, Eucgr.G01033, Eucgr.H02865, Eucgr.G01034, Eucgr.G03216, Eucgr.A02717, Eucgr.A02745, Eucgr.L00013, Eucgr.A02412, Eucgr.A02746, Eucgr.E04324, Eucgr.D02622, Eucgr.D00619, Eucgr.F02010, Eucgr.F01883, Eucgr.F03471, Eucgr.B03250, Eucgr.B03844, Eucgr.B00847, Eucgr.B02628, Eucgr.B03491, Eucgr.I01854, Eucgr.I00724, Eucgr.I00925, Eucgr.J01178, Eucgr.J01621, Eucgr.I00697, Eucgr.J01637, Eucgr.I02417, Eucgr.J02732, Eucgr.C00638, Eucgr.K01422, Eucgr.K02221, Eucgr.K02710, Eucgr.K00090, Eucgr.K01299, Eucgr.K03315, Eucgr.K03475
   enzyme: NADH:ubiquinone oxidoreductase, encoded by Eucgr.H05078, Eucgr.E03807, Eucgr.E03405, Eucgr.E03416, Eucgr.B03822, Eucgr.E02260, Eucgr.E03419, Eucgr.J01889, Eucgr.K00918, Eucgr.K00928, Eucgr.K00929, Eucgr.K00925
2. a ubiquinol + 2 oxidized c-type cytochrome [out] => 2 H+ [out] + a ubiquinone + 2 reduced c-type cytochrome [out] (EC 7.1.1.8; 1.10.2.2-RXN)
   enzyme: ubiquinol-cytochrome C oxidoreductase, encoded by Eucgr.I01668, Eucgr.E04205, Eucgr.J02305, Eucgr.J02306, Eucgr.H00078
3. dioxygen [in] + 8 H+ [in] + 4 reduced c-type cytochrome [out] => 4 H+ [out] + 2 H2O [in] + 4 oxidized c-type cytochrome [out] (EC 7.1.1.9; CYTOCHROME-C-OXIDASE-RXN)
   enzyme: cytochrome c oxidase, encoded by Eucgr.J01338, Eucgr.K01493, Eucgr.L01664, Eucgr.G00470, Eucgr.H00398, Eucgr.G01766, Eucgr.G01936, Eucgr.H03456, Eucgr.H00390, Eucgr.H00392, Eucgr.G01514, Eucgr.H01165, Eucgr.G01955, Eucgr.H02049, Eucgr.G00084, Eucgr.G01896, Eucgr.H01286, Eucgr.G01917, Eucgr.G01976, Eucgr.H00129, Eucgr.G01317, Eucgr.G02249, Eucgr.J01306, Eucgr.H00882, Eucgr.H01305, Eucgr.H04826, Eucgr.G01793, Eucgr.G01907, Eucgr.J01326, Eucgr.J01329, Eucgr.H00649, Eucgr.G03194, Eucgr.H04769, Eucgr.J01312, Eucgr.H01117, Eucgr.H01683, Eucgr.H04487, Eucgr.G00458, Eucgr.H01992, Eucgr.G01109, Eucgr.G01798, Eucgr.G02285, Eucgr.H03306, Eucgr.G01890, Eucgr.G02512, Eucgr.G02286, Eucgr.A01980, Eucgr.G02250, Eucgr.G02500, Eucgr.G01964, Eucgr.A02864, Eucgr.A02839, Eucgr.A01932, Eucgr.A02405, Eucgr.A02716, Eucgr.A00798, Eucgr.A01736, Eucgr.A02621, Eucgr.A02655, Eucgr.B02759, Eucgr.A01046, Eucgr.A00723, Eucgr.A00379, Eucgr.A02412, Eucgr.A02542, Eucgr.A00800, Eucgr.A00839, Eucgr.A01778, Eucgr.A01207, Eucgr.L01410, Eucgr.L01988, Eucgr.L00865, Eucgr.L02792, Eucgr.L01955, Eucgr.D00005, Eucgr.E00689, Eucgr.D00714, Eucgr.E02253, Eucgr.E02925, Eucgr.E03310, Eucgr.D02565, Eucgr.E00028, Eucgr.E00312, Eucgr.E00421, Eucgr.D01055, Eucgr.D02231, Eucgr.E00316, Eucgr.E02205, Eucgr.D01618, Eucgr.E02242, Eucgr.E02292, Eucgr.E03060, Eucgr.E04230, Eucgr.E00646, Eucgr.D02363, Eucgr.E02537, Eucgr.E02313, Eucgr.E02912, Eucgr.D01976, Eucgr.K01973, Eucgr.E02129, Eucgr.D02607, Eucgr.D00959, Eucgr.D00978, Eucgr.D02308, Eucgr.D00181, Eucgr.D01436, Eucgr.D00581, Eucgr.D01519, Eucgr.F01621, Eucgr.H00915, Eucgr.F02893, Eucgr.F01856, Eucgr.F03164, Eucgr.F00725, Eucgr.F04455, Eucgr.F02747, Eucgr.F02767, Eucgr.F02938, Eucgr.F02971, Eucgr.F03835, Eucgr.F02666, Eucgr.F00227, Eucgr.F01709, Eucgr.F04108, Eucgr.F02551, Eucgr.F02741, Eucgr.F04214, Eucgr.F01405, Eucgr.F02927, Eucgr.F03753, Eucgr.F00451, Eucgr.F02828, Eucgr.B03180, Eucgr.L02158, Eucgr.B00221, Eucgr.B01082, Eucgr.B00557, Eucgr.B00510, Eucgr.B01284, Eucgr.B01749, Eucgr.B02659, Eucgr.B03402, Eucgr.B01053, Eucgr.B03572, Eucgr.B00533, Eucgr.B00493, Eucgr.B03630, Eucgr.B01821, Eucgr.B03718, Eucgr.B00648, Eucgr.B01355, Eucgr.B03651, Eucgr.B03685, Eucgr.B03875, Eucgr.B00586, Eucgr.B03181, Eucgr.B03961, Eucgr.B00528, Eucgr.B00560, Eucgr.B01148, Eucgr.B00461, Eucgr.B01822, Eucgr.B03020, Eucgr.B02507, Eucgr.B01754, Eucgr.E01311, Eucgr.E01613, Eucgr.I01602, Eucgr.E02100, Eucgr.E03597, Eucgr.E00371, Eucgr.E00923, Eucgr.I00741, Eucgr.E00654, Eucgr.I02411, Eucgr.E02170, Eucgr.E02317, Eucgr.E02200, Eucgr.E02250, Eucgr.E02554, Eucgr.E02605, Eucgr.E03251, Eucgr.I02015, Eucgr.I02086, Eucgr.I02804, Eucgr.E01500, Eucgr.E00741, Eucgr.E02297, Eucgr.E02552, Eucgr.E02462, Eucgr.E03114, Eucgr.J02252, Eucgr.J02000, Eucgr.J02031, Eucgr.J02479, Eucgr.J03038, Eucgr.I00314, Eucgr.I01016, Eucgr.J00275, Eucgr.I00017, Eucgr.J02827, Eucgr.J02229, Eucgr.I01522, Eucgr.I01856, Eucgr.J02477, Eucgr.J00047, Eucgr.J01347, Eucgr.I00605, Eucgr.I00616, Eucgr.J03030, Eucgr.J00110, Eucgr.J00891, Eucgr.I01971, Eucgr.I01993, Eucgr.I00636, Eucgr.I00666, Eucgr.I00931, Eucgr.J02493, Eucgr.J03132, Eucgr.I01978, Eucgr.J00784, Eucgr.J00671, Eucgr.J02033, Eucgr.J02857, Eucgr.J01626, Eucgr.I02728, Eucgr.J01723, Eucgr.I00842, Eucgr.J00558, Eucgr.J00703, Eucgr.I01339, Eucgr.I01606, Eucgr.J02516, Eucgr.I00606, Eucgr.J00262, Eucgr.J02956, Eucgr.I01550, Eucgr.C01788, Eucgr.C02443, Eucgr.L02875, Eucgr.C01127, Eucgr.C01234, Eucgr.C02237, Eucgr.C02875, Eucgr.C04158, Eucgr.L02667, Eucgr.L00294, Eucgr.C03774, Eucgr.C03781, Eucgr.K01631, Eucgr.C04257, Eucgr.K03322, Eucgr.C00595, Eucgr.C02882, Eucgr.C03771, Eucgr.C01163, Eucgr.K00335, Eucgr.C00245, Eucgr.C02259, Eucgr.K00330, Eucgr.K02049, Eucgr.C04152, Eucgr.C01009, Eucgr.K00556, Eucgr.L00289, Eucgr.C00885, Eucgr.C02122, Eucgr.C03659, Eucgr.C04243, Eucgr.K01259, Eucgr.C01762, Eucgr.C00889, Eucgr.K03486, Eucgr.K00035, Eucgr.C01164, Eucgr.K02731, Eucgr.C03558, Eucgr.C01131, Eucgr.L03054, Eucgr.L03691, Eucgr.K01090, Eucgr.K02455, Eucgr.K02844, Eucgr.L03120, Eucgr.K03189, Eucgr.L03203, Eucgr.H03713, Eucgr.K00849, Eucgr.K01097, Eucgr.H02895, Eucgr.K02412, Eucgr.H03459, Eucgr.K02532, Eucgr.H03884, Eucgr.H04255, Eucgr.H00570, Eucgr.H03320, Eucgr.H03410, Eucgr.H02838, Eucgr.H00147, Eucgr.K00350, Eucgr.H02437, Eucgr.H03168, Eucgr.K03546, Eucgr.J01335, Eucgr.K03424, Eucgr.K00446, Eucgr.K00937, Eucgr.K02312, Eucgr.K01351, Eucgr.H04489, Eucgr.J01294, Eucgr.H00033, Eucgr.H01933, Eucgr.K00340, Eucgr.K00442, Eucgr.H03307
4. a ubiquinone + succinate [in] => a ubiquinol + fumarate [in] (EC 1.3.5.1; SUCCINATE-DEHYDROGENASE-UBIQUINONE-RXN; location: inner membrane (sensu Gram-negative Bacteria))
   enzyme: succinate:quinone oxidoreductase, encoded by Eucgr.B00344, Eucgr.I02452, Eucgr.J00592

Genes (375): Eucgr.H04659, Eucgr.G01033, Eucgr.H05078, Eucgr.H02865, Eucgr.G01034, Eucgr.G03216, Eucgr.A02717, Eucgr.A02745, Eucgr.L00013, Eucgr.A02412, Eucgr.A02746, Eucgr.E03807, Eucgr.E03405, Eucgr.E04324, Eucgr.E03416, Eucgr.D02622, Eucgr.D00619, Eucgr.F02010, Eucgr.F01883, Eucgr.F03471, Eucgr.B03250, Eucgr.B03822, Eucgr.B03844, Eucgr.B00847, Eucgr.B02628, Eucgr.B03491, Eucgr.E02260, Eucgr.I01854, Eucgr.E03419, Eucgr.I00724, Eucgr.I00925, Eucgr.J01178, Eucgr.J01621, Eucgr.I00697, Eucgr.J01637, Eucgr.I02417, Eucgr.J01889, Eucgr.J02732, Eucgr.C00638, Eucgr.K00918, Eucgr.K01422, Eucgr.K00928, Eucgr.K02221, Eucgr.K02710, Eucgr.K00090, Eucgr.K01299, Eucgr.K03315, Eucgr.K00929, Eucgr.K03475, Eucgr.K00925, Eucgr.I01668, Eucgr.E04205, Eucgr.J02305, Eucgr.J02306, Eucgr.H00078, Eucgr.J01338, Eucgr.K01493, Eucgr.L01664, Eucgr.G00470, Eucgr.H00398, Eucgr.G01766, Eucgr.G01936, Eucgr.H03456, Eucgr.H00390, Eucgr.H00392, Eucgr.G01514, Eucgr.H01165, Eucgr.G01955, Eucgr.H02049, Eucgr.G00084, Eucgr.G01896, Eucgr.H01286, Eucgr.G01917, Eucgr.G01976, Eucgr.H00129, Eucgr.G01317, Eucgr.G02249, Eucgr.J01306, Eucgr.H00882, Eucgr.H01305, Eucgr.H04826, Eucgr.G01793, Eucgr.G01907, Eucgr.J01326, Eucgr.J01329, Eucgr.H00649, Eucgr.G03194, Eucgr.H04769, Eucgr.J01312, Eucgr.H01117, Eucgr.H01683, Eucgr.H04487, Eucgr.G00458, Eucgr.H01992, Eucgr.G01109, Eucgr.G01798, Eucgr.G02285, Eucgr.H03306, Eucgr.G01890, Eucgr.G02512, Eucgr.G02286, Eucgr.A01980, Eucgr.G02250, Eucgr.G02500, Eucgr.G01964, Eucgr.A02864, Eucgr.A02839, Eucgr.A01932, Eucgr.A02405, Eucgr.A02716, Eucgr.A00798, Eucgr.A01736, Eucgr.A02621, Eucgr.A02655, Eucgr.B02759, Eucgr.A01046, Eucgr.A00723, Eucgr.A00379, Eucgr.A02542, Eucgr.A00800, Eucgr.A00839, Eucgr.A01778, Eucgr.A01207, Eucgr.L01410, Eucgr.L01988, Eucgr.L00865, Eucgr.L02792, Eucgr.L01955, Eucgr.D00005, Eucgr.E00689, Eucgr.D00714, Eucgr.E02253, Eucgr.E02925, Eucgr.E03310, Eucgr.D02565, Eucgr.E00028, Eucgr.E00312, Eucgr.E00421, Eucgr.D01055, Eucgr.D02231, Eucgr.E00316, Eucgr.E02205, Eucgr.D01618, Eucgr.E02242, Eucgr.E02292, Eucgr.E03060, Eucgr.E04230, Eucgr.E00646, Eucgr.D02363, Eucgr.E02537, Eucgr.E02313, Eucgr.E02912, Eucgr.D01976, Eucgr.K01973, Eucgr.E02129, Eucgr.D02607, Eucgr.D00959, Eucgr.D00978, Eucgr.D02308, Eucgr.D00181, Eucgr.D01436, Eucgr.D00581, Eucgr.D01519, Eucgr.F01621, Eucgr.H00915, Eucgr.F02893, Eucgr.F01856, Eucgr.F03164, Eucgr.F00725, Eucgr.F04455, Eucgr.F02747, Eucgr.F02767, Eucgr.F02938, Eucgr.F02971, Eucgr.F03835, Eucgr.F02666, Eucgr.F00227, Eucgr.F01709, Eucgr.F04108, Eucgr.F02551, Eucgr.F02741, Eucgr.F04214, Eucgr.F01405, Eucgr.F02927, Eucgr.F03753, Eucgr.F00451, Eucgr.F02828, Eucgr.B03180, Eucgr.L02158, Eucgr.B00221, Eucgr.B01082, Eucgr.B00557, Eucgr.B00510, Eucgr.B01284, Eucgr.B01749, Eucgr.B02659, Eucgr.B03402, Eucgr.B01053, Eucgr.B03572, Eucgr.B00533, Eucgr.B00493, Eucgr.B03630, Eucgr.B01821, Eucgr.B03718, Eucgr.B00648, Eucgr.B01355, Eucgr.B03651, Eucgr.B03685, Eucgr.B03875, Eucgr.B00586, Eucgr.B03181, Eucgr.B03961, Eucgr.B00528, Eucgr.B00560, Eucgr.B01148, Eucgr.B00461, Eucgr.B01822, Eucgr.B03020, Eucgr.B02507, Eucgr.B01754, Eucgr.E01311, Eucgr.E01613, Eucgr.I01602, Eucgr.E02100, Eucgr.E03597, Eucgr.E00371, Eucgr.E00923, Eucgr.I00741, Eucgr.E00654, Eucgr.I02411, Eucgr.E02170, Eucgr.E02317, Eucgr.E02200, Eucgr.E02250, Eucgr.E02554, Eucgr.E02605, Eucgr.E03251, Eucgr.I02015, Eucgr.I02086, Eucgr.I02804, Eucgr.E01500, Eucgr.E00741, Eucgr.E02297, Eucgr.E02552, Eucgr.E02462, Eucgr.E03114, Eucgr.J02252, Eucgr.J02000, Eucgr.J02031, Eucgr.J02479, Eucgr.J03038, Eucgr.I00314, Eucgr.I01016, Eucgr.J00275, Eucgr.I00017, Eucgr.J02827, Eucgr.J02229, Eucgr.I01522, Eucgr.I01856, Eucgr.J02477, Eucgr.J00047, Eucgr.J01347, Eucgr.I00605, Eucgr.I00616, Eucgr.J03030, Eucgr.J00110, Eucgr.J00891, Eucgr.I01971, Eucgr.I01993, Eucgr.I00636, Eucgr.I00666, Eucgr.I00931, Eucgr.J02493, Eucgr.J03132, Eucgr.I01978, Eucgr.J00784, Eucgr.J00671, Eucgr.J02033, Eucgr.J02857, Eucgr.J01626, Eucgr.I02728, Eucgr.J01723, Eucgr.I00842, Eucgr.J00558, Eucgr.J00703, Eucgr.I01339, Eucgr.I01606, Eucgr.J02516, Eucgr.I00606, Eucgr.J00262, Eucgr.J02956, Eucgr.I01550, Eucgr.C01788, Eucgr.C02443, Eucgr.L02875, Eucgr.C01127, Eucgr.C01234, Eucgr.C02237, Eucgr.C02875, Eucgr.C04158, Eucgr.L02667, Eucgr.L00294, Eucgr.C03774, Eucgr.C03781, Eucgr.K01631, Eucgr.C04257, Eucgr.K03322, Eucgr.C00595, Eucgr.C02882, Eucgr.C03771, Eucgr.C01163, Eucgr.K00335, Eucgr.C00245, Eucgr.C02259, Eucgr.K00330, Eucgr.K02049, Eucgr.C04152, Eucgr.C01009, Eucgr.K00556, Eucgr.L00289, Eucgr.C00885, Eucgr.C02122, Eucgr.C03659, Eucgr.C04243, Eucgr.K01259, Eucgr.C01762, Eucgr.C00889, Eucgr.K03486, Eucgr.K00035, Eucgr.C01164, Eucgr.K02731, Eucgr.C03558, Eucgr.C01131, Eucgr.L03054, Eucgr.L03691, Eucgr.K01090, Eucgr.K02455, Eucgr.K02844, Eucgr.L03120, Eucgr.K03189, Eucgr.L03203, Eucgr.H03713, Eucgr.K00849, Eucgr.K01097, Eucgr.H02895, Eucgr.K02412, Eucgr.H03459, Eucgr.K02532, Eucgr.H03884, Eucgr.H04255, Eucgr.H00570, Eucgr.H03320, Eucgr.H03410, Eucgr.H02838, Eucgr.H00147, Eucgr.K00350, Eucgr.H02437, Eucgr.H03168, Eucgr.K03546, Eucgr.J01335, Eucgr.K03424, Eucgr.K00446, Eucgr.K00937, Eucgr.K02312, Eucgr.K01351, Eucgr.H04489, Eucgr.J01294, Eucgr.H00033, Eucgr.H01933, Eucgr.K00340, Eucgr.K00442, Eucgr.H03307, Eucgr.B00344, Eucgr.I02452, Eucgr.J00592
